Pathway: Primary bile acid biosynthesis - Notechis scutatus (mainland tiger snake)
KEGG pathway nss00120
Organism: Notechis scutatus (mainland tiger snake) (Eukaryotes > Animals > Reptiles > Squamata)
The steps and any description are KEGG's general ones. This genome's genes are matched to them by orthology.
Class: Metabolism > Lipid metabolism

Bile acids are steroid carboxylic acids derived from cholesterol in vertebrates. The primary bile acids, cholic acid and chenodeoxycholic acid, are synthesized in the liver and conjugated with taurine or glycine before secretion via bile into the intestine. The conversion from cholesterol to cholic and chenodeoxycholic acids involves four steps: 1) the initiation of synthesis by 7alpha-hydroxylation of sterol precursors, 2) further modifications to the ring structures, 3) side-chain oxidation and shortening (cleavage) by three carbons, and 4) conjugation of the bile acid with taurine or glycine.

beta-Oxidation, peroxisome, tri/dihydroxycholestanoyl-CoA => choloyl/chenodeoxycholoyl-CoA (module M00862, complete in this genome):
Step 1: (25S)-3alpha,7alpha,12alpha-Trihydroxy-5beta-cholestan-26-oyl-CoA => (24E)-3alpha,7alpha,12alpha-Trihydroxy-5beta-cholest-24-enoyl-CoA. (25S)-3alpha,7alpha,12alpha-Trihydroxy-5beta-cholestan-26-oyl-CoA + Acceptor <=> (24E)-3alpha,7alpha,12alpha-Trihydroxy-5beta-cholest-24-enoyl-CoA + Reduced acceptor (R08735, EC 1.17.99.3). Catalysed by 3alpha,7alpha,12alpha-trihydroxy-5beta-cholestanoyl-CoA 24-hydroxylase: ACOX2 (113422110).
Step 2: (24E)-3alpha,7alpha,12alpha-Trihydroxy-5beta-cholest-24-enoyl-CoA => (24R,25R)-3alpha,7alpha,12alpha,24-Tetrahydroxy-5beta-cholestanoyl-CoA. (24R,25R)-3alpha,7alpha,12alpha,24-Tetrahydroxy-5beta-cholestanoyl-CoA <=> (24E)-3alpha,7alpha,12alpha-Trihydroxy-5beta-cholest-24-enoyl-CoA + H2O (R04813, EC 4.2.1.107). Catalysed by (3R)-3-hydroxyacyl-CoA dehydrogenase / 3a,7a,12a-trihydroxy-5b-cholest-24-enoyl-CoA hydratase / enoyl-CoA hydratase 2: HSD17B4 (113415957).
Step 3: (24R,25R)-3alpha,7alpha,12alpha,24-Tetrahydroxy-5beta-cholestanoyl-CoA => 3alpha,7alpha,12alpha-Trihydroxy-5beta-24-oxocholestanoyl-CoA. (24R,25R)-3alpha,7alpha,12alpha,24-Tetrahydroxy-5beta-cholestanoyl-CoA + NAD+ <=> 3alpha,7alpha,12alpha-Trihydroxy-5beta-24-oxocholestanoyl-CoA + NADH + H+ (R04812, EC 1.1.1.-). Catalysed by (3R)-3-hydroxyacyl-CoA dehydrogenase / 3a,7a,12a-trihydroxy-5b-cholest-24-enoyl-CoA hydratase / enoyl-CoA hydratase 2: HSD17B4.
Step 4: 3alpha,7alpha,12alpha-Trihydroxy-5beta-24-oxocholestanoyl-CoA => Choloyl-CoA. Propanoyl-CoA + Choloyl-CoA <=> CoA + 3alpha,7alpha,12alpha-Trihydroxy-5beta-24-oxocholestanoyl-CoA (R03719, EC 2.3.1.176). Catalysed by sterol carrier protein 2: SCP2 (113411026).
Step 5: New starting compound: (25S)-3alpha,7alpha-Dihydroxy-5beta-cholestanoyl-CoA => (24E)-3alpha,7alpha-Dihydroxy-5beta-cholest-24-enoyl-CoA. (25S)-3alpha,7alpha-Dihydroxy-5beta-cholestanoyl-CoA + Acceptor <=> (24E)-3alpha,7alpha-Dihydroxy-5beta-cholest-24-enoyl-CoA + Reduced acceptor (R08740, EC 1.17.99.3). Catalysed by 3alpha,7alpha,12alpha-trihydroxy-5beta-cholestanoyl-CoA 24-hydroxylase: ACOX2.
Step 6: (24E)-3alpha,7alpha-Dihydroxy-5beta-cholest-24-enoyl-CoA => (24R,25R)-3alpha,7alpha,24-Trihydroxy-5beta-cholestanoyl-CoA. (24E)-3alpha,7alpha-Dihydroxy-5beta-cholest-24-enoyl-CoA + H2O <=> (24R,25R)-3alpha,7alpha,24-Trihydroxy-5beta-cholestanoyl-CoA (R04809, EC 4.2.1.107). Catalysed by (3R)-3-hydroxyacyl-CoA dehydrogenase / 3a,7a,12a-trihydroxy-5b-cholest-24-enoyl-CoA hydratase / enoyl-CoA hydratase 2: HSD17B4.
Step 7: (24R,25R)-3alpha,7alpha,24-Trihydroxy-5beta-cholestanoyl-CoA => 3alpha,7alpha-Dihydroxy-5beta-24-oxocholestanoyl-CoA. (24R,25R)-3alpha,7alpha,24-Trihydroxy-5beta-cholestanoyl-CoA + NAD+ <=> 3alpha,7alpha-Dihydroxy-5beta-24-oxocholestanoyl-CoA + NADH + H+ (R04810, EC 1.1.1.-). Catalysed by (3R)-3-hydroxyacyl-CoA dehydrogenase / 3a,7a,12a-trihydroxy-5b-cholest-24-enoyl-CoA hydratase / enoyl-CoA hydratase 2: HSD17B4.
Step 8: 3alpha,7alpha-Dihydroxy-5beta-24-oxocholestanoyl-CoA => Chenodeoxycholoyl-CoA. Propanoyl-CoA + Chenodeoxycholoyl-CoA <=> CoA + 3alpha,7alpha-Dihydroxy-5beta-24-oxocholestanoyl-CoA (R04811, EC 2.3.1.176). Catalysed by sterol carrier protein 2: SCP2.

Bile acid biosynthesis, cholesterol => cholate/chenodeoxycholate (module M00104, partly present):
Step 1: Cholesterol => 7alpha-Hydroxycholesterol. Cholesterol + Oxygen + [Reduced NADPH---hemoprotein reductase] <=> 7alpha-Hydroxycholesterol + [Oxidized NADPH---hemoprotein reductase] + H2O (R01463, EC 1.14.14.23). Catalysed by cholesterol 7alpha-monooxygenase: CYP7A1 (113429873).
Step 2: 7alpha-Hydroxycholesterol => 7alpha-Hydroxycholest-4-en-3-one. 7alpha-Hydroxycholesterol + NAD+ <=> 7alpha-Hydroxycholest-4-en-3-one + NADH + H+ (R04263, EC 1.1.1.181). Catalysed by cholest-5-ene-3beta,7alpha-diol 3beta-dehydrogenase: HSD3B7 (113422498).
Step 3: 7alpha-Hydroxycholest-4-en-3-one => 4-Cholesten-7alpha,12alpha-diol-3-one. 7alpha-Hydroxycholest-4-en-3-one + [Reduced NADPH---hemoprotein reductase] + Oxygen <=> 4-Cholesten-7alpha,12alpha-diol-3-one + [Oxidized NADPH---hemoprotein reductase] + H2O (R04826, EC 1.14.14.139). Catalysed by sterol 12-alpha-hydroxylase: CYP8B1 (113422182), 113422190.
Step 4: 4-Cholesten-7alpha,12alpha-diol-3-one => 7alpha,12alpha-Dihydroxy-5beta-cholestan-3-one. 7alpha,12alpha-Dihydroxy-5beta-cholestan-3-one + NADP+ <=> 4-Cholesten-7alpha,12alpha-diol-3-one + NADPH + H+ (R04823, EC 1.3.1.3). Catalysed by 3-oxo-5-beta-steroid 4-dehydrogenase: AKR1D1 (113432831).
Step 5: 7alpha,12alpha-Dihydroxy-5beta-cholestan-3-one => 3alpha,7alpha,12alpha-Trihydroxy-5beta-cholestane. Reaction R04824 or R04825. No gene is listed for this step.
Step 6: 3alpha,7alpha,12alpha-Trihydroxy-5beta-cholestane => 3alpha,7alpha,12alpha,26-Tetrahydroxy-5beta-cholestane. 3alpha,7alpha,12alpha-Trihydroxy-5beta-cholestane + Oxygen + 2 H+ + 2 Reduced adrenal ferredoxin <=> 3alpha,7alpha,12alpha,26-Tetrahydroxy-5beta-cholestane + H2O + 2 Oxidized adrenal ferredoxin (R04807, EC 1.14.15.15). Catalysed by cholestanetriol 26-monooxygenase: CYP27A1 (113410820).
Step 7: 3alpha,7alpha,12alpha,26-Tetrahydroxy-5beta-cholestane <=> 3alpha,7alpha,12alpha-Trihydroxy-5beta-cholestan-26-al (R08759, EC 1.14.15.15). Catalysed by cholestanetriol 26-monooxygenase: CYP27A1.
Step 8: 3alpha,7alpha,12alpha-Trihydroxy-5beta-cholestan-26-al => 3alpha,7alpha,12alpha-Trihydroxy-5beta-cholestanoate. 3alpha,7alpha,12alpha-Trihydroxy-5beta-cholestan-26-al + Oxygen + 2 H+ + 2 Reduced adrenal ferredoxin <=> 3alpha,7alpha,12alpha-Trihydroxy-5beta-cholestanoate + H2O + 2 Oxidized adrenal ferredoxin (R08761, EC 1.14.15.15). Catalysed by cholestanetriol 26-monooxygenase: CYP27A1.
Step 9: 3alpha,7alpha,12alpha-Trihydroxy-5beta-cholestanoate => (25R)-3alpha,7alpha,12alpha-Trihydroxy-5beta-cholestan-26-oyl-CoA. Reaction R08733. No gene is listed for this step.
Step 10: (25R)-3alpha,7alpha,12alpha-Trihydroxy-5beta-cholestan-26-oyl-CoA <=> (25S)-3alpha,7alpha,12alpha-Trihydroxy-5beta-cholestan-26-oyl-CoA (R08734, EC 5.1.99.4). Catalysed by alpha-methylacyl-CoA racemase: AMACR (113411370).
Step 11: (25S)-3alpha,7alpha,12alpha-Trihydroxy-5beta-cholestan-26-oyl-CoA => (24E)-3alpha,7alpha,12alpha-Trihydroxy-5beta-cholest-24-enoyl-CoA. Reaction R08735 (ACOX2), as in step 1 of module M00862.
Step 12: (24E)-3alpha,7alpha,12alpha-Trihydroxy-5beta-cholest-24-enoyl-CoA => (24R,25R)-3alpha,7alpha,12alpha,24-Tetrahydroxy-5beta-cholestanoyl-CoA. Reaction R04813 (HSD17B4), as in step 2 of module M00862.
Step 13: (24R,25R)-3alpha,7alpha,12alpha,24-Tetrahydroxy-5beta-cholestanoyl-CoA => 3alpha,7alpha,12alpha-Trihydroxy-5beta-24-oxocholestanoyl-CoA. Reaction R04812 (HSD17B4), as in step 3 of module M00862.
Step 14: 3alpha,7alpha,12alpha-Trihydroxy-5beta-24-oxocholestanoyl-CoA => Choloyl-CoA. Reaction R03719 (SCP2), as in step 4 of module M00862.
Step 15: Choloyl-CoA => Cholic acid. Choloyl-CoA + H2O <=> Cholic acid + CoA (R07296, EC 3.1.2.27). Catalysed by bile acid-CoA:amino acid N-acyltransferase: BAAT (113421915); acyl-CoA thioesterase 8: ACOT8 (113427137).
Step 16: From the product of step 2: 7alpha-Hydroxycholest-4-en-3-one => 7alpha-Hydroxy-5beta-cholestan-3-one. 7alpha-Hydroxy-5beta-cholestan-3-one + NADP+ <=> 7alpha-Hydroxycholest-4-en-3-one + NADPH + H+ (R04817, EC 1.3.1.3). Catalysed by 3-oxo-5-beta-steroid 4-dehydrogenase: AKR1D1.
Step 17: 7alpha-Hydroxy-5beta-cholestan-3-one => 3alpha,7alpha-Dihydroxy-5beta-cholestane. Reaction R04818 or R04819. No gene is listed for this step.
Step 18: 3alpha,7alpha-Dihydroxy-5beta-cholestane => 3alpha,7alpha,26-Trihydroxy-5beta-cholestane. 3alpha,7alpha-Dihydroxy-5beta-cholestane + Oxygen + 2 H+ + 2 Reduced adrenal ferredoxin <=> 3alpha,7alpha,26-Trihydroxy-5beta-cholestane + H2O + 2 Oxidized adrenal ferredoxin (R04806, EC 1.14.15.15). Catalysed by cholestanetriol 26-monooxygenase: CYP27A1.
Step 19: 3alpha,7alpha,26-Trihydroxy-5beta-cholestane <=> 3alpha,7alpha-Dihydroxy-5beta-cholestan-26-al (R08758, EC 1.14.15.15). Catalysed by cholestanetriol 26-monooxygenase: CYP27A1.
Step 20: 3alpha,7alpha-Dihydroxy-5beta-cholestan-26-al => 3alpha,7alpha-Dihydroxy-5beta-cholestanate. 3alpha,7alpha-Dihydroxy-5beta-cholestan-26-al + Oxygen + 2 H+ + 2 Reduced adrenal ferredoxin <=> 3alpha,7alpha-Dihydroxy-5beta-cholestanate + H2O + 2 Oxidized adrenal ferredoxin (R08760, EC 1.14.15.15). Catalysed by cholestanetriol 26-monooxygenase: CYP27A1.
Step 21: 3alpha,7alpha-Dihydroxy-5beta-cholestanate => (25R)-3alpha,7alpha-Dihydroxy-5beta-cholestanoyl-CoA. Reaction R08738. No gene is listed for this step.
Step 22: (25R)-3alpha,7alpha-Dihydroxy-5beta-cholestanoyl-CoA <=> (25S)-3alpha,7alpha-Dihydroxy-5beta-cholestanoyl-CoA (R08739, EC 5.1.99.4). Catalysed by alpha-methylacyl-CoA racemase: AMACR.
Step 23: (25S)-3alpha,7alpha-Dihydroxy-5beta-cholestanoyl-CoA => (24E)-3alpha,7alpha-Dihydroxy-5beta-cholest-24-enoyl-CoA. Reaction R08740 (ACOX2), as in step 5 of module M00862.
Step 24: (24E)-3alpha,7alpha-Dihydroxy-5beta-cholest-24-enoyl-CoA => (24R,25R)-3alpha,7alpha,24-Trihydroxy-5beta-cholestanoyl-CoA. Reaction R04809 (HSD17B4), as in step 6 of module M00862.
Step 25: (24R,25R)-3alpha,7alpha,24-Trihydroxy-5beta-cholestanoyl-CoA => 3alpha,7alpha-Dihydroxy-5beta-24-oxocholestanoyl-CoA. Reaction R04810 (HSD17B4), as in step 7 of module M00862.
Step 26: 3alpha,7alpha-Dihydroxy-5beta-24-oxocholestanoyl-CoA => Chenodeoxycholoyl-CoA. Reaction R04811 (SCP2), as in step 8 of module M00862.
Step 27: Chenodeoxycholoyl-CoA => Chenodeoxycholate. Chenodeoxycholate + CoA <=> Chenodeoxycholoyl-CoA + H2O (R03974, EC 3.1.2.27). Catalysed by bile acid-CoA:amino acid N-acyltransferase: BAAT; acyl-CoA thioesterase 8: ACOT8.

Conjugated bile acid biosynthesis, cholate => taurocholate/glycocholate (module M00106, partly present):
Step 1: Cholic acid => Choloyl-CoA. Reaction R02794. No gene is listed for this step.
Step 2: Choloyl-CoA => Taurocholate. Choloyl-CoA + Taurine <=> CoA + Taurocholate (R03720, EC 2.3.1.65). Catalysed by bile acid-CoA:amino acid N-acyltransferase: BAAT.
Step 3: From the product of step 1: Choloyl-CoA => Glycocholate. Choloyl-CoA + Glycine <=> CoA + Glycocholate (R03718, EC 2.3.1.65). Catalysed by bile acid-CoA:amino acid N-acyltransferase: BAAT.

Further reactions:
Cholesterol => Cerebrosterol. Cholesterol + [Reduced NADPH---hemoprotein reductase] + Oxygen <=> Cerebrosterol + [Oxidized NADPH---hemoprotein reductase] + H2O (R07207, EC 1.14.14.25). Catalysed by cholesterol 24-hydroxylase: CYP46A1 (113420326).
(24S)-Cholest-5-ene-3beta,7alpha,24-triol => 7alpha,24-Dihydroxy-4-cholesten-3-one. (24S)-Cholest-5-ene-3beta,7alpha,24-triol + NAD+ <=> 7alpha,24-Dihydroxy-4-cholesten-3-one + NADH + H+ (R08721, EC 1.1.1.181). Catalysed by cholest-5-ene-3beta,7alpha-diol 3beta-dehydrogenase: HSD3B7.
25-Hydroxycholesterol => Cholest-5-ene-3beta,7alpha,25-triol. 25-Hydroxycholesterol + [Reduced NADPH---hemoprotein reductase] + Oxygen <=> Cholest-5-ene-3beta,7alpha,25-triol + [Oxidized NADPH---hemoprotein reductase] + H2O (R07209, EC 1.14.14.29). Catalysed by 25/26-hydroxycholesterol 7alpha-hydroxylase: CYP7B1 (113429601).
Cholest-5-ene-3beta,7alpha,25-triol => 7alpha,25-Dihydroxy-4-cholesten-3-one. Cholest-5-ene-3beta,7alpha,25-triol + NAD+ <=> 7alpha,25-Dihydroxy-4-cholesten-3-one + NADH + H+ (R08723, EC 1.1.1.181). Catalysed by cholest-5-ene-3beta,7alpha-diol 3beta-dehydrogenase: HSD3B7.
Cholesterol => Cholest-5-ene-3beta,26-diol. Cholesterol + Oxygen + 2 H+ + 2 Reduced adrenal ferredoxin <=> Cholest-5-ene-3beta,26-diol + H2O + 2 Oxidized adrenal ferredoxin (R08505, EC 1.14.15.15). Catalysed by cholestanetriol 26-monooxygenase: CYP27A1.
Cholest-5-ene-3beta,26-diol => 7alpha,27-Dihydroxycholesterol. Cholest-5-ene-3beta,26-diol + [Reduced NADPH---hemoprotein reductase] + Oxygen <=> 7alpha,27-Dihydroxycholesterol + [Oxidized NADPH---hemoprotein reductase] + H2O (R07372, EC 1.14.14.23, 1.14.14.29). Catalysed by cholesterol 7alpha-monooxygenase: CYP7A1; 25/26-hydroxycholesterol 7alpha-hydroxylase: CYP7B1.
7alpha,27-Dihydroxycholesterol => 7alpha,26-Dihydroxy-4-cholesten-3-one. 7alpha,27-Dihydroxycholesterol + NAD+ <=> 7alpha,26-Dihydroxy-4-cholesten-3-one + NADH + H+ (R08724, EC 1.1.1.181). Catalysed by cholest-5-ene-3beta,7alpha-diol 3beta-dehydrogenase: HSD3B7.
3beta-Hydroxy-5-cholestenoate => 3beta,7alpha-Dihydroxy-5-cholestenoate. 3beta-Hydroxy-5-cholestenoate + Oxygen + NADPH + H+ <=> 3beta,7alpha-Dihydroxy-5-cholestenoate + NADP+ + H2O (R08727, EC 1.14.14.29). Catalysed by 25/26-hydroxycholesterol 7alpha-hydroxylase: CYP7B1.
3beta,7alpha-Dihydroxy-5-cholestenoate => 7alpha-Hydroxy-3-oxo-4-cholestenoate. 3beta,7alpha-Dihydroxy-5-cholestenoate + NAD+ <=> 7alpha-Hydroxy-3-oxo-4-cholestenoate + NADH + H+ (R08728, EC 1.1.1.181). Catalysed by cholest-5-ene-3beta,7alpha-diol 3beta-dehydrogenase: HSD3B7.
3alpha,7alpha-Dihydroxy-5beta-cholestane => 3alpha,7alpha,12alpha-Trihydroxy-5beta-cholestane. 3alpha,7alpha-Dihydroxy-5beta-cholestane + [Reduced NADPH---hemoprotein reductase] + Oxygen <=> 3alpha,7alpha,12alpha-Trihydroxy-5beta-cholestane + [Oxidized NADPH---hemoprotein reductase] + H2O (R07204, EC 1.14.14.139). Catalysed by sterol 12-alpha-hydroxylase: CYP8B1, 113422190.
Glycine + Chenodeoxycholoyl-CoA => Glycochenodeoxycholate. Chenodeoxycholoyl-CoA + Glycine <=> Glycochenodeoxycholate + CoA (R08744, EC 2.3.1.65). Catalysed by bile acid-CoA:amino acid N-acyltransferase: BAAT.
Taurine + Chenodeoxycholoyl-CoA => Taurochenodeoxycholate. Chenodeoxycholoyl-CoA + Taurine <=> Taurochenodeoxycholate + CoA (R08745, EC 2.3.1.65). Catalysed by bile acid-CoA:amino acid N-acyltransferase: BAAT.

Compounds on the reference map, across all species:
Glycine; Cholesterol; Taurine; Cholic acid; 3alpha,7alpha,12alpha-Trihydroxy-5beta-cholestan-26-al; Choloyl-CoA; Glycocholate; Chenodeoxycholate; 7alpha-Hydroxycholesterol; 3alpha,7alpha-Dihydroxy-5beta-cholestanate; 3alpha,7alpha,12alpha-Trihydroxy-5beta-cholestanoate; Taurocholate; Chenodeoxycholoyl-CoA; 3alpha,7alpha,26-Trihydroxy-5beta-cholestane; 3alpha,7alpha-Dihydroxy-5beta-cholestan-26-al; 3alpha,7alpha,12alpha,26-Tetrahydroxy-5beta-cholestane; (24E)-3alpha,7alpha-Dihydroxy-5beta-cholest-24-enoyl-CoA; (24R,25R)-3alpha,7alpha,24-Trihydroxy-5beta-cholestanoyl-CoA; 3alpha,7alpha-Dihydroxy-5beta-24-oxocholestanoyl-CoA; 7alpha-Hydroxy-5beta-cholestan-3-one; 3alpha,7alpha-Dihydroxy-5beta-cholestane; 7alpha,12alpha-Dihydroxy-5beta-cholestan-3-one; 3alpha,7alpha,12alpha-Trihydroxy-5beta-cholestane; 7alpha-Hydroxycholest-4-en-3-one; (24E)-3alpha,7alpha,12alpha-Trihydroxy-5beta-cholest-24-enoyl-CoA; Taurochenodeoxycholate; Glycochenodeoxycholate; 3alpha,7alpha,12alpha-Trihydroxy-5beta-24-oxocholestanoyl-CoA; 5beta-Cyprinolsulfate; 7alpha,27-Dihydroxycholesterol; Cerebrosterol; (24S)-Cholest-5-ene-3beta,7alpha,24-triol; 25-Hydroxycholesterol; Cholest-5-ene-3beta,7alpha,25-triol; Cholest-5-ene-3beta,26-diol; (25R)-3alpha,7alpha,12alpha-Trihydroxy-5beta-cholestan-26-oyl-CoA; (24R,25R)-3alpha,7alpha,12alpha,24-Tetrahydroxy-5beta-cholestanoyl-CoA; 7alpha,24-Dihydroxy-4-cholesten-3-one; 7alpha,25-Dihydroxy-4-cholesten-3-one; 3beta-Hydroxy-5-cholestenoate; 3beta,7alpha-Dihydroxy-5-cholestenoate; 7alpha,26-Dihydroxy-4-cholesten-3-one; 7alpha-Hydroxy-3-oxo-4-cholestenoate; 4-Cholesten-7alpha,12alpha-diol-3-one; (25S)-3alpha,7alpha,12alpha-Trihydroxy-5beta-cholestan-26-oyl-CoA; (25R)-3alpha,7alpha-Dihydroxy-5beta-cholestanoyl-CoA; (25S)-3alpha,7alpha-Dihydroxy-5beta-cholestanoyl-CoA

Modules complete in this genome:
beta-Oxidation, peroxisome, tri/dihydroxycholestanoyl-CoA => choloyl/chenodeoxycholoyl-CoA (M00862)

Related pathways:
Steroid biosynthesis
